Organism: Paenibacillus oralis. Proteins placed by automatic annotation (unreviewed entries).

Member: glucose-1-phosphate adenylyltransferase (EC 2.7.7.27). Genes: glgC (EHV15_25405, A0A3P3UBQ9)
  alpha-D-glucose 1-phosphate + ATP + H(+) = ADP-alpha-D-glucose + diphosphate [RHEA:12120]
Member: starch synthase (EC 2.4.1.21). Genes: glgA (EHV15_25395, A0A3P3U692)
  [(1->4)-alpha-D-glucosyl](n) + ADP-alpha-D-glucose = [(1->4)-alpha-D-glucosyl](n+1) + ADP + H(+) [RHEA:18189]
Other members. Genes: glgB (EHV15_25400, A0A3P3U683)

Pathway: glycogen biosynthesis (glycan biosynthesis) in Paenibacillus oralis.
